Mismatch repair - Shewanella cyperi
KEGG pathway scyp03430
Organism: Shewanella cyperi (Prokaryotes > Bacteria > other Gammaproteobacteria > Shewanella)
Derived from the reference map by orthology, which does not show that the pathway is active here.
Only part of this genome's gene assignments is listed here.
Class: Genetic Information Processing > Replication and repair

DNA mismatch repair (MMR) is a highly conserved biological pathway that plays a key role in maintaining genomic stability. MMR corrects DNA mismatches generated during DNA replication, thereby preventing mutations from becoming permanent in dividing cells. MMR also suppresses homologous recombination and was recently shown to play a role in DNA damage signaling. Defects in MMR are associated with genome-wide instability, predisposition to certain types of cancer including HNPCC, resistance to certain chemotherapeutic agents, and abnormalities in meiosis and sterility in mammalian systems. The Escherichia coli MMR pathway has been extensively studied and is well characterized. In E. coli, the mismatch-activated MutS-MutL-ATP complex licenses MutH to incise the nearest unmethylated GATC sequence. UvrD and an exonuclease generate a gap. This gap is filled by pol III and DNA ligase. The GATC sites are then methylated by Dam. Several human MMR proteins have been identified based on their homology to E. coli MMR proteins. These include human homologs of MutS and MutL. Although E. coli MutS and MutL proteins are homodimers, human MutS and MutL homologs are heterodimers. The role of hemimethylated dGATC sites as a signal for strand discrimination is not conserved from E. coli to human. Human MMR is presumed to be nick-directed in vivo, and is thought to discriminate daughter and template strands using a strand-specific nick.

Genes
sbcB (JYB88_07680): exodeoxyribonuclease I [K01141; EC 3.1.11.1]
ligA (JYB88_10755): DNA ligase (NAD+) [K01972; EC 6.5.1.2]
dnaE (JYB88_05485): DNA polymerase III subunit alpha [K02337; EC 2.7.7.7]
dnaN (JYB88_00010): DNA polymerase III subunit beta [K02338; EC 2.7.7.7]
holA (JYB88_13210): DNA polymerase III subunit delta [K02340; EC 2.7.7.7]
holB (JYB88_10000): DNA polymerase III subunit delta' [K02341; EC 2.7.7.7]
dnaX (JYB88_06660): DNA polymerase III subunit gamma/tau [K02343; EC 2.7.7.7]
ssb (JYB88_02845): single-strand DNA-binding protein [K03111]
mutS (JYB88_12680): DNA mismatch repair protein MutS [K03555]
mutL (JYB88_14905): DNA mismatch repair protein MutL [K03572]
mutH (JYB88_03900): DNA mismatch repair protein MutH [K03573]
xseA (JYB88_12190): exodeoxyribonuclease VII large subunit [K03601; EC 3.1.11.6]
xseB (JYB88_04970): exodeoxyribonuclease VII small subunit [K03602; EC 3.1.11.6]
uvrD (JYB88_01915): ATP-dependent DNA helicase UvrD/PcrA/SRS2 [K03657; EC 5.6.2.4]
recJ (JYB88_13530): single-stranded-DNA-specific exonuclease [K07462; EC 3.1.-.-]
